Gluconeogenesis in Rugamonas rubra

Class: Carbohydrate biosynthesis. Proteins placed by automatic annotation (unreviewed entries).

Member: phosphoenolpyruvate carboxykinase (GTP) (EC 4.1.1.32). Genes: pckG (SAMN02982985_05192, A0A1I4TGB0)
  oxaloacetate + GTP = phosphoenolpyruvate + GDP + CO2 [RHEA:10388]
Member: pyruvate, water dikinase (EC 2.7.9.2). Genes: SAMN02982985_00653 (A0A1I4IM94)
  pyruvate + ATP + H2O = phosphoenolpyruvate + AMP + phosphate + 2 H(+) [RHEA:11364]
Member: glucose-6-phosphate isomerase (EC 5.3.1.9). Genes: pgi (SAMN02982985_00948, A0A1I4JDL1)
  alpha-D-glucose 6-phosphate = beta-D-fructose 6-phosphate [RHEA:11816]
Member: triose-phosphate isomerase (EC 5.3.1.1). Genes: tpiA (SAMN02982985_04093, A0A1I4QX14)
  D-glyceraldehyde 3-phosphate = dihydroxyacetone phosphate [RHEA:18585]
